Organism: Lingula anatina. Proteins placed by automatic annotation (unreviewed entries).

Sub-pathway: L-cysteine from L-homocysteine and L-serine
Step 1 of 2: cystathionine beta-synthase (EC 4.2.1.22). Genes: LOC106161612 (A0A1S3I761)
  L-homocysteine + L-serine = L,L-cystathionine + H2O [RHEA:10112]

Not placed at a step:
Member: plant cystathionine gamma-synthase (EC 2.5.1.160); cystathionine gamma-synthase (EC 2.5.1.48). Genes: LOC106173993 (A0A1S3JKA5)
  O-phospho-L-homoserine + L-cysteine = L,L-cystathionine + phosphate [RHEA:80891]
  O-succinyl-L-homoserine + L-cysteine = L,L-cystathionine + succinate + H(+) [RHEA:20397]
Other members. Genes: LOC106172713 (A0A1S3JF62), LOC106174001 (A0A1S3JLN8), LOC106173993 (A0A2R2MR80)

Pathway: L-cysteine biosynthesis (amino-acid biosynthesis) in Lingula anatina.
